# Monobactam biosynthesis - Shewanella alkalitolerans
KEGG pathway shns00261
Organism: Shewanella alkalitolerans (Prokaryotes > Bacteria > other Gammaproteobacteria > Shewanella)
Genes are placed on KEGG's reference pathway by orthology. The organism may not use every step.
Class: Metabolism > Biosynthesis of other secondary metabolites

[Reactions]
- L-Aspartate => 4-Phospho-L-aspartate. ATP + L-Aspartate <=> ADP + 4-Phospho-L-aspartate (R00480, EC 2.7.2.4). Catalysed by aspartate kinase: lysC (K0J45_03980); bifunctional aspartokinase / homoserine dehydrogenase 1: thrA (K0J45_05390); bifunctional aspartokinase / homoserine dehydrogenase 2: K0J45_02655.
- Sulfate => Adenylyl sulfate. ATP + Sulfate <=> Diphosphate + Adenylyl sulfate (R00529, EC 2.7.7.4). Catalysed by sulfate adenylyltransferase subunit 1: cysN (K0J45_07025); sulfate adenylyltransferase subunit 2: cysD (K0J45_07020).
- Pyruvate + L-Aspartate 4-semialdehyde => (2S,4S)-4-Hydroxy-2,3,4,5-tetrahydrodipicolinate. L-Aspartate 4-semialdehyde + Pyruvate <=> (2S,4S)-4-Hydroxy-2,3,4,5-tetrahydrodipicolinate + H2O (R10147, EC 4.3.3.7). Catalysed by 4-hydroxy-tetrahydrodipicolinate synthase: dapA (K0J45_09430).
- (2S,4S)-4-Hydroxy-2,3,4,5-tetrahydrodipicolinate => 2,3,4,5-Tetrahydrodipicolinate. 2,3,4,5-Tetrahydrodipicolinate + NAD+ + H2O <=> (2S,4S)-4-Hydroxy-2,3,4,5-tetrahydrodipicolinate + NADH + H+ (R04198, EC 1.17.1.8). Catalysed by 4-hydroxy-tetrahydrodipicolinate reductase: dapB (K0J45_14585).
- (2S,4S)-4-Hydroxy-2,3,4,5-tetrahydrodipicolinate => 2,3,4,5-Tetrahydrodipicolinate. 2,3,4,5-Tetrahydrodipicolinate + NADP+ + H2O <=> (2S,4S)-4-Hydroxy-2,3,4,5-tetrahydrodipicolinate + NADPH + H+ (R04199, EC 1.17.1.8). Catalysed by 4-hydroxy-tetrahydrodipicolinate reductase: dapB.

[Other genes on the map]
- K0J45_11775: aspartate-semialdehyde dehydrogenase [K00133; EC 1.2.1.11]
